L-methionine biosynthesis via salvage pathway in Lacticaseibacillus saniviri JCM 17471 = DSM 24301

Class: Amino-acid biosynthesis. Proteins placed by automatic annotation (unreviewed entries).

Sub-pathway: S-methyl-5-thio-alpha-D-ribose 1-phosphate from S-methyl-5'-thioadenosine (hydrolase route)
Step 1 of 2: adenosylhomocysteine nucleosidase (EC 3.2.2.9). Genes: IV56_GL001495 (A0A0R2N1L3)
  5'-deoxyadenosine + H2O = 5-deoxy-D-ribose + adenine [RHEA:29859]
